UMP biosynthesis via de novo pathway in Tabrizicola oligotrophica

Class: Pyrimidine metabolism. Proteins placed by automatic annotation (unreviewed entries).

Sub-pathway: (S)-dihydroorotate from bicarbonate
Step 1 of 3: carbamoyl-phosphate synthase (glutamine-hydrolyzing) (EC 6.3.5.5); glutaminase (EC 3.5.1.2). Genes: carA (G4Z14_16715, A0A6M0QYM3)
  hydrogencarbonate + L-glutamine + 2 ATP + H2O = carbamoyl phosphate + L-glutamate + 2 ADP + phosphate + 2 H(+) [RHEA:18633]
  L-glutamine + H2O = L-glutamate + NH4(+) [RHEA:15889]
Step 1 of 3: carbamoyl-phosphate synthase (glutamine-hydrolyzing) (EC 6.3.5.5); carbamoyl-phosphate synthase (ammonia) (EC 6.3.4.16). Genes: carB (G4Z14_08790, A0A6M0QUS4)
  hydrogencarbonate + L-glutamine + 2 ATP + H2O = carbamoyl phosphate + L-glutamate + 2 ADP + phosphate + 2 H(+) [RHEA:18633]
  hydrogencarbonate + NH4(+) + 2 ATP = carbamoyl phosphate + 2 ADP + phosphate + 2 H(+) [RHEA:18029]
Step 2 of 3: aspartate carbamoyltransferase (EC 2.1.3.2). Genes: pyrB (G4Z14_10980, A0A6M0QUZ1)
  carbamoyl phosphate + L-aspartate = N-carbamoyl-L-aspartate + phosphate + H(+) [RHEA:20013]
Step 3 of 3: dihydroorotase (EC 3.5.2.3). Genes: pyrC (G4Z14_00200, A0A6M0QND7)
  (S)-dihydroorotate + H2O = N-carbamoyl-L-aspartate + H(+) [RHEA:24296]

Sub-pathway: orotate from (S)-dihydroorotate (quinone route)
Step 1 of 1: dihydroorotate dehydrogenase (quinone) (EC 1.3.5.2). Genes: G4Z14_11725 (A0A6M0QU00)
  (S)-dihydroorotate + a quinone = orotate + a quinol [RHEA:30187]

Sub-pathway: UMP from orotate
Step 1 of 2: orotate phosphoribosyltransferase (EC 2.4.2.10). Genes: pyrE (G4Z14_00195, A0A6M0QMU8)
  orotidine 5'-phosphate + diphosphate = orotate + 5-phospho-alpha-D-ribose 1-diphosphate [RHEA:10380]
Step 2 of 2: orotidine-5'-phosphate decarboxylase (EC 4.1.1.23). Genes: pyrF (G4Z14_15580, A0A6M0QXP2)
  orotidine 5'-phosphate + H(+) = UMP + CO2 [RHEA:11596]
